# Cysteine and methionine metabolism - Mycoplasmopsis equigenitalium
KEGG pathway meqi00270
Organism: Mycoplasmopsis equigenitalium (Prokaryotes > Bacteria > Mycoplasmatota > Mycoplasmopsis)
Derived from the reference map by orthology, which does not show that the pathway is active here.
Only part of this genome's gene assignments is listed here.
Class: Metabolism > Amino acid metabolism

Cysteine and methionine are sulfur-containing amino acids. Cysteine is synthesized from serine through different pathways in different organism groups. In bacteria and plants, cysteine is converted from serine (via acetylserine) by transfer of hydrogen sulfide. In animals, methionine-derived homocysteine is used as sulfur source and its condensation product with serine (cystathionine) is converted to cysteine. Cysteine is metabolized to pyruvate in multiple routes. Methionine is an essential amino acid, which animals cannot synthesize. In bacteria and plants, methionine is synthesized from aspartate. S-Adenosylmethionine (SAM), synthesized from methionine and ATP, is a methyl group donor in many important transfer reactions including DNA methylation for regulation of gene expression. SAM may also be used to regenerate methionine in the methionine salvage pathway.

## Reactions
L-Methionine => S-Adenosyl-L-methionine. Orthophosphate + Diphosphate + S-Adenosyl-L-methionine <=> ATP + L-Methionine + H2O (R00177, EC 2.5.1.6). Catalysed by S-adenosylmethionine synthetase: metK (NPA09_00070).
